Tricarboxylic acid cycle in Dokdonia sinensis

Class: Carbohydrate metabolism. Proteins placed by automatic annotation (unreviewed entries).

Sub-pathway: (S)-malate from fumarate
Step 1 of 1: fumarate hydratase (EC 4.2.1.2). Genes: fumC (EAX61_06425, A0A3M0G6E6)
  (S)-malate = fumarate + H2O [RHEA:12460]

Sub-pathway: isocitrate from oxaloacetate
Step 1 of 2: citrate synthase (unknown stereospecificity) (EC 2.3.3.16); citrate (Si)-synthase (EC 2.3.3.1). Genes: EAX61_04115 (A0A3M0GDH0)
  oxaloacetate + acetyl-CoA + H2O = citrate + CoA + H(+) [RHEA:16845]
Step 2 of 2: aconitate hydratase (EC 4.2.1.3). Genes: EAX61_11570 (A0A3M0FY23)
  citrate = D-threo-isocitrate [RHEA:10336]

Sub-pathway: succinate from succinyl-CoA (ligase route)
Step 1 of 1: succinate--CoA ligase (ADP-forming) (EC 6.2.1.5); succinate--CoA ligase (GDP-forming) (EC 6.2.1.4). Genes: sucD (EAX61_11415, A0A3M0G8H5), sucC (EAX61_06290, A0A3M0GEJ7)
  succinate + ATP + CoA = succinyl-CoA + ADP + phosphate [RHEA:17661]
  GTP + succinate + CoA = succinyl-CoA + GDP + phosphate [RHEA:22120]
